Galactose metabolism in Companilactobacillus halodurans

Class: Carbohydrate metabolism. Proteins placed by automatic annotation (unreviewed entries).

Member: UDP-glucose--hexose-1-phosphate uridylyltransferase (EC 2.7.7.12). Genes: galT (FHL05_09775, A0A5P0ZZG0)
  alpha-D-galactose 1-phosphate + UDP-alpha-D-glucose = alpha-D-glucose 1-phosphate + UDP-alpha-D-galactose [RHEA:13989]
Member: UDP-glucose 4-epimerase (EC 5.1.3.2). Genes: galE (FHL05_07535, A0A5P0ZXJ8)
  UDP-alpha-D-glucose = UDP-alpha-D-galactose [RHEA:22168]
